One subsystem of Aeromonas_bestiarum_S9_bc9_testmultiplegenomes (TheMEMOLab/SalmonMicrobialGenomeAtlas_SMGA), a genome-scale metabolic model of Aeromonas bestiarum: 7 reactions and 4 genes.

1. 4-amino-2-methyl-5-phosphomethylpyrimidine synthetase
   5-amino-1-(5-phospho-D-ribosyl)imidazole + H2O + NAD+ → 4-Amino-2-methyl-5-phosphomethylpyrimidine + 2 Formate + 3 H+ + NADH  (cytosol)
   Genes: Aeromonas_bestiarum_S9_bc9__testmultiplegenomes.RAST.CDS.3263

2. phosphomethylpyrimidine kinase, EC 2.7.4.7
   4-Amino-2-methyl-5-phosphomethylpyrimidine + ATP → 2-Methyl-4-amino-5-hydroxymethylpyrimidine diphosphate + ADP  (cytosol)
   Genes: Aeromonas_bestiarum_S9_bc9__testmultiplegenomes.RAST.CDS.3262

3. thiamine-phosphate diphosphorylase, EC 2.5.1.3
   2-Methyl-4-amino-5-hydroxymethylpyrimidine diphosphate + 4-Methyl-5-(2-phosphoethyl)-thiazole + H+ → Diphosphate + Thiamin monophosphate  (cytosol)
   Genes: Aeromonas_bestiarum_S9_bc9__testmultiplegenomes.RAST.CDS.3262

4. thiamine-phosphate kinase, EC 2.7.4.16
   ATP + Thiamin monophosphate → ADP + Thiamine diphosphate  (cytosol)
   Genes: Aeromonas_bestiarum_S9_bc9__testmultiplegenomes.RAST.CDS.163

5. 4-amino-2-methyl-5-phosphomethylpyrimidine synthetase
   5-amino-1-(5-phospho-D-ribosyl)imidazole + S-Adenosyl-L-methionine → 4-Amino-2-methyl-5-phosphomethylpyrimidine + carbon monoxide + 5-Deoxyadenosine + Formate + 2 H+ + L-methionine  (cytosol)
   Genes: Aeromonas_bestiarum_S9_bc9__testmultiplegenomes.RAST.CDS.3263

6. hydroxymethylpyrimidine kinase (ATP), EC 2.7.1.49
   4-Amino-5-hydroxymethyl-2-methylpyrimidine + ATP → 4-Amino-2-methyl-5-phosphomethylpyrimidine + ADP + H+  (cytosol)
   Genes: Aeromonas_bestiarum_S9_bc9__testmultiplegenomes.RAST.CDS.3262

7. thiamine kinase, EC 2.7.1.89
   ATP + Thiamin → ADP + H+ + Thiamin monophosphate  (cytosol)
   Genes: Aeromonas_bestiarum_S9_bc9__testmultiplegenomes.RAST.CDS.956

Genes: Aeromonas_bestiarum_S9_bc9__testmultiplegenomes.RAST.CDS.3263, Aeromonas_bestiarum_S9_bc9__testmultiplegenomes.RAST.CDS.3262, Aeromonas_bestiarum_S9_bc9__testmultiplegenomes.RAST.CDS.956, Aeromonas_bestiarum_S9_bc9__testmultiplegenomes.RAST.CDS.163

Subsystem: Thiamine metabolism